FoF1-type ATP synthase in Thermosulfuriphilus ammonigenes ST65

Genome GCF_011207455.1 (Thermodesulfobacteriota); 9 of 12 orthologous groups present.

- AtpA, FoF1-type ATP synthase, alpha subunit (COG0056; EC 7.1.2.2): G4V39_RS05655 (WP_166031996.1, 508 aa)
  ATP + H2O + 4 H(+)(in) = ADP + phosphate + 5 H(+)(out)
- AtpD, FoF1-type ATP synthase, beta subunit (COG0055; EC 7.1.2.2): G4V39_RS05645 (WP_166031994.1, 473 aa)
  ATP + H2O + 4 H(+)(in) = ADP + phosphate + 5 H(+)(out)
- AtpG, FoF1-type ATP synthase, gamma subunit (COG0224; EC 7.1.2.2): G4V39_RS05650 (WP_166031995.1, 292 aa)
  ATP + H2O + 4 H(+)(in) = ADP + phosphate + 5 H(+)(out)
- AtpH, FoF1-type ATP synthase, delta subunit (COG0712; EC 7.1.2.2): G4V39_RS05660 (WP_166031997.1, 184 aa)
  ATP + H2O + 4 H(+)(in) = ADP + phosphate + 5 H(+)(out)
- AtpC, FoF1-type ATP synthase, epsilon subunit (COG0355; EC 7.1.2.2): G4V39_RS05640 (WP_166031993.1, 141 aa)
  ATP + H2O + 4 H(+)(in) = ADP + phosphate + 5 H(+)(out)
- AtpB, FoF1-type ATP synthase, membrane subunit a (COG0356; EC 7.1.2.2): G4V39_RS06030 (WP_166032064.1, 238 aa)
  ATP + H2O + 4 H(+)(in) = ADP + phosphate + 5 H(+)(out)
- AtpF, FoF1-type ATP synthase, membrane subunit b or b' (COG0711; EC 7.1.2.2): G4V39_RS05665 (WP_166031998.1, 244 aa), G4V39_RS05670 (WP_166031999.1, 141 aa)
  ATP + H2O + 4 H(+)(in) = ADP + phosphate + 5 H(+)(out)
- AtpE, FoF1-type ATP synthase, membrane subunit c/Archaeal/vacuolar-type H+-ATPase, subunit K (COG0636; EC 7.1.2.2): G4V39_RS00515 (WP_166031064.1, 97 aa), G4V39_RS06035 (WP_166032065.1, 122 aa)
  ATP + H2O + 4 H(+)(in) = ADP + phosphate + 5 H(+)(out)
- AtpZ, FoF1-type ATP synthase AtpZ/Atp1/AtpQ subunit, putative Ca2+/Mg2+ transporter (COG5336; EC 7.1.2.2): G4V39_RS06020 (WP_210412017.1, 90 aa)
  ATP + H2O + 4 H(+)(in) = ADP + phosphate + 5 H(+)(out)
Not found in this genome: AtpI (COG3312), Atp1 (COG5756), AtpR (COG5757)
